Organism: Herbaspirillum seropedicae SmR1, genome GCF_000143225.1 (Betaproteobacteria); 5 of 8 orthologous groups of one pathway present.

- PdxB, 4-phosphoerythronate dehydrogenase (COG1052; EC 1.1.1.290): HSERO_RS02640 (WP_041310069.1, 317 aa), HSERO_RS07550 (WP_013233519.1, 319 aa), HSERO_RS08110 (WP_013233645.1, 326 aa), HSERO_RS12550 (WP_013234489.1, 330 aa), HSERO_RS13420 (WP_013234650.1, 310 aa), HSERO_RS19280 (WP_013235800.1, 316 aa)
- dxs, Deoxyxylulose-5-phosphate synthase (COG1154; EC 2.2.1.7): HSERO_RS19125 (WP_013235771.1, 621 aa)
- pdxA, 4-hydroxy-L-threonine phosphate dehydrogenase PdxA (COG1995; EC 1.1.1.262): HSERO_RS03535 (WP_013232743.1, 340 aa)
- pdxJ, Pyridoxine 5'-phosphate synthase PdxJ (COG0854; EC 2.6.99.2): HSERO_RS09675 (WP_013233936.1, 257 aa)
- pdxH, Pyridoxine/pyridoxamine 5'-phosphate oxidase (COG0259; EC 1.4.3.5): HSERO_RS03405 (WP_013232719.1, 212 aa)
Not found in this genome: pdxK (COG2240), SNZ1 (COG0214), SNZ2 (COG0311)

Pathway or system: Pyridoxal phosphate biosynthesis.
